# Novobiocin biosynthesis - Pantoea rwandensis
KEGG pathway kln00401
Organism: Pantoea rwandensis (Prokaryotes > Bacteria > Enterobacteria > Pantoea)
Derived from the reference map by orthology, which does not show that the pathway is active here.
Class: Metabolism > Biosynthesis of other secondary metabolites

Reactions
L-Tyrosine <=> 3-(4-Hydroxyphenyl)pyruvate. L-Tyrosine + 2-Oxoglutarate <=> 3-(4-Hydroxyphenyl)pyruvate + L-Glutamate (R00734, EC 2.6.1.1, 2.6.1.57, 2.6.1.9). Catalysed by aspartate aminotransferase: LH22_00205; aspartate aminotransferase: LH22_15480; histidinol-phosphate aminotransferase: LH22_09785; aromatic-amino-acid transaminase: LH22_00655.
Prephenate => 3-(4-Hydroxyphenyl)pyruvate. Prephenate + NAD+ <=> 3-(4-Hydroxyphenyl)pyruvate + CO2 + NADH + H+ (R01728, EC 1.3.1.12). Catalysed by chorismate mutase / prephenate dehydrogenase: tyrA (LH22_07310).
